Citrate cycle (TCA cycle) in Alteromonas sp. (strain SN2)
Subsystem of Path2Models BMID000000141450, a genome-scale metabolic model of Alteromonas sp. (strain SN2). It holds 26 reactions and 43 genes.
The model assigns no subsystems; reactions are grouped by the KEGG pathway of their KEGG reaction, so a group may be only a fragment of its pathway. Arrows are two-way because the pipeline did not curate directions.

reaction | equation | compartment | EC | gene rule | PMID
MNXR5404_i: oxalosuccinate carboxy-lyase (2-oxoglutarate-forming) | H(+) + oxalatosuccinate(3-) <=> CO(2) + 2-oxoglutarate | intracellular | 1.1.1.41, 1.1.1.42, 4.1.1.- | AMBT_RS09455 [ambt_09670] or AMBT_RS13610 [ambt_13820] or MetaCyc_GHV1_1935_MONOMER | -
MNXR59171_i: R00621 | 2 H(+) + 2-oxoglutarate + Thiamine diphosphate <=> CO(2) + 3-Carboxy-1-hydroxypropyl-ThPP | intracellular | 1.2.4.2 | sucA [ambt_07575] or lpdA [ambt_02325] or odhB [ambt_07580] | -
MNXR59473_i: R03316 | [Dihydrolipoyllysine-residue succinyltransferase] S-succinyldihydrolipoyllysine + Thiamine diphosphate <=> 3-Carboxy-1-hydroxypropyl-ThPP + Enzyme N6-(lipoyl)lysine | intracellular | 1.2.4.2 | sucA [ambt_07575] or lpdA [ambt_02325] or odhB [ambt_07580] | -
MNXR59470_i: R03270 | H(+) + [Dihydrolipoyllysine-residue acetyltransferase] S-acetyldihydrolipoyllysine + Thiamine diphosphate <=> 2-Hydroxyethyl-ThPP + Enzyme N6-(lipoyl)lysine | intracellular | 1.2.4.1 | aceE [ambt_02315] or aceF [ambt_02320] or lpdA [ambt_02325] | -
MNXR59103_i: pyruvate:thiamin diphosphate acetaldehydetransferase (decarboxylating) | H(+) + H(+) + pyruvate + Thiamine diphosphate <=> CO(2) + 2-Hydroxyethyl-ThPP | intracellular | 1.2.4.1, 2.2.1.6, 4.1.1.1 | aceE [ambt_02315] or ilvN [ambt_15925] or AMBT_RS15690 [ambt_15930] or AMBT_RS19445 [ambt_19825] or aceF [ambt_02320] or lpdA [ambt_02325] or MetaCyc_GHV1_472_MONOMER | -
MNXR4383_i: ATP:oxaloacetate carboxy-lyase (transphosphorylating;phosphoenolpyruvate-forming) | CO(2) + ADP + phosphoenolpyruvate <=> ATP + oxaloacetate | intracellular | 4.1.1.49 | AMBT_RS20910 [ambt_21360] or ppc [ambt_00430] or MetaCyc_GHV1_4279_MONOMER | -
MNXR1298_i: acetyl-CoA:oxaloacetate C-acetyltransferase (thioester-hydrolysing) | H2O + acetyl-CoA(4-) + oxaloacetate <=> H(+) + CoA + citrate | intracellular | 2.3.3.1, 2.3.3.3, 4.1.3.7 | AMBT_RS07335 [ambt_07550] or MetaCyc_GHV1_1506_MONOMER | -
MNXR443_i: citrate hydro-lyase (cis-aconitate-forming) | H2O + cis-aconitate(3-) <=> citrate | intracellular | 4.2.1.3, 4.2.1.4 | acnD [ambt_01720] or acnB [ambt_14830] or AMBT_RS14615 [ambt_14840] or acnA [ambt_16560] or MetaCyc_GHV1_3326_MONOMER or MetaCyc_GHV1_353_MONOMER or MetaCyc_GHV1_2982_MONOMER or MetaCyc_GHV1_2984_MONOMER | -
MNXR389_i: acetyl-CoA:oxaloacetate C-acetyltransferase [(pro-S)-carboxymethyl-forming, ADP-phosphorylating] | CoA + citrate + ATP <=> acetyl-CoA(4-) + oxaloacetate + ADP + phosphate | intracellular | 2.3.3.8, 4.1.3.6 | AMBT_RS07335 [ambt_07550] | -
MNXR15075_i: acetyl-CoA:enzyme N6-(dihydrolipoyl)lysine S-acetyltransferase | dihydrolipoylprotein + acetyl-CoA(4-) <=> CoA + [Dihydrolipoyllysine-residue acetyltransferase] S-acetyldihydrolipoyllysine | intracellular | 2.3.1.12 | aceF [ambt_02320] or aceE [ambt_02315] or lpdA [ambt_02325] | -
MNXR56605_i: pyruvate:ferredoxin 2-oxidoreductase (CoA-acetylating) | H(+) + CO(2) + reduced ferredoxin + acetyl-CoA(4-) <=> CoA + oxidized ferredoxin + pyruvate | intracellular | 1.2.7.-, 1.2.7.1 | aceE [ambt_02315] or aceF [ambt_02320] or lpdA [ambt_02325] | -
MNXR3972_i: 2-oxoglutarate:ferredoxin oxidoreductase (decarboxylating) | 2 H(+) + CO(2) + 2 reduced ferredoxin + succinyl-CoA(5-) <=> CoA + 2 oxidized ferredoxin + 2-oxoglutarate | intracellular | 1.2.7.3 | lpdA [ambt_02325] or sucA [ambt_07575] or odhB [ambt_07580] | -
MNXR31728_i: Isocitrate:NAD+ oxidoreductase (decarboxylating) | NAD(+) + isocitrate(3-) <=> NADH(2-) + CO(2) + 2-oxoglutarate | intracellular | 1.1.1.286, 1.1.1.41 | AMBT_RS13610 [ambt_13820] or AMBT_RS09455 [ambt_09670] | -
MNXR55831_i: GTP:oxaloacetate carboxy-lyase (adding GTP;phosphoenolpyruvate-forming) | H(+) + oxaloacetate + GTP <=> CO(2) + GDP(2-) + phosphoenolpyruvate | intracellular | 4.1.1.32 | ppc [ambt_00430] or AMBT_RS20910 [ambt_21360] | -
MNXR57656_i: ITP:oxaloacetate carboxy-lyase (adding ITP; phosphoenolpyruvate-forming) | H(+) + CO(2) + phosphoenolpyruvate + IDP <=> ITP(3-) + oxaloacetate | intracellular | 4.1.1.32, 4.1.1.49 | ppc [ambt_00430] or AMBT_RS20910 [ambt_21360] | -
MNXR59181_i: Succinate:CoA ligase (IDP-forming) | H(+) + phosphate + IDP + succinyl-CoA(5-) <=> CoA + succinate(2-) + ITP(3-) | intracellular | 6.2.1.4 | sucC [ambt_07585] or sucD [ambt_07590] | -
MNXR4958_i: Succinate:CoA ligase (ADP-forming) | ADP + phosphate + succinyl-CoA(5-) <=> CoA + succinate(2-) + ATP | intracellular | 6.2.1.4, 6.2.1.5 | sucC [ambt_07585] or sucD [ambt_07590] | -
MNXR55927_i: Succinate:CoA ligase (GDP-forming) | H(+) + CoA + succinate(2-) + GTP <=> GDP(2-) + phosphate + succinyl-CoA(5-) | intracellular | 6.2.1.4 | sucC [ambt_07585] or sucD [ambt_07590] | -
MNXR15076_i: succinyl-CoA:enzyme N6-(dihydrolipoyl)lysine S-succinyltransferase | dihydrolipoylprotein + succinyl-CoA(5-) <=> CoA + [Dihydrolipoyllysine-residue succinyltransferase] S-succinyldihydrolipoyllysine | intracellular | 2.3.1.61 | odhB [ambt_07580] or lpdA [ambt_02325] or sucA [ambt_07575] | -
MNXR35686_i: Succinate:ubiquinone oxidoreductase | succinate(2-) + Ubiquinone <=> Ubiquinol + fumarate(2-) | intracellular | 1.3.5.1 | sdhC [ambt_07555] or sdhD [ambt_07560] or sdhA [ambt_07565] or AMBT_RS07355 [ambt_07570] | -
MNXR2338_i: (S)-malate hydro-lyase (fumarate-forming) | H2O + fumarate(2-) <=> (S)-malate | intracellular | 4.2.1.2 | AMBT_RS01550 [ambt_01545] or AMBT_RS07725 [ambt_07950] or MetaCyc_GHV1_318_MONOMER or MetaCyc_GHV1_1586_MONOMER | -
MNXR3464_i: (S)-malate:NAD+ oxidoreductase | H(+) + NADH(2-) + oxaloacetate <=> NAD(+) + (S)-malate | intracellular | 1.1.1.299, 1.1.1.37, 1.1.1.38 | mdh [ambt_00415] or MetaCyc_GHV1_91_MONOMER | -
MNXR60456_i: enzyme N6-(dihydrolipoyl)lysine:NAD+ oxidoreductase | H(+) + NADH(2-) + Enzyme N6-(lipoyl)lysine <=> dihydrolipoylprotein + NAD(+) | intracellular | 1.8.1.4 | lpdA [ambt_02325] or sucA [ambt_07575] or odhB [ambt_07580] or AMBT_RS07740 [ambt_07965] or AMBT_RS07745 [ambt_07970] or AMBT_RS07750 [ambt_07975] or aceE [ambt_02315] or aceF [ambt_02320] | -
MNXR4112_i: Pyruvate:carbon-dioxide ligase (ADP-forming) | pyruvate + ATP + bicarbonate <=> H(+) + oxaloacetate + ADP + phosphate | intracellular | 6.4.1.1 | AMBT_RS12845 [ambt_13060] or oadA [ambt_13065] or AMBT_RS12855 [ambt_13070] | -
MNXR35657_i: Isocitrate:NADP+ oxidoreductase | H(+) + oxalatosuccinate(3-) + NADPH <=> NADP(+) + isocitrate(3-) | intracellular | 1.1.1.42 | AMBT_RS09455 [ambt_09670] or AMBT_RS13610 [ambt_13820] | -
MNXR30609_i: isocitrate hydro-lyase (cis-aconitate-forming) | H2O + cis-aconitate(3-) <=> isocitrate(3-) | intracellular | 4.2.1.3 | acnD [ambt_01720] or acnB [ambt_14830] or AMBT_RS14615 [ambt_14840] or acnA [ambt_16560] | -

Genes: aceE, ilvN, AMBT_RS15690, AMBT_RS19445, aceF, lpdA, MetaCyc_GHV1_472_MONOMER, sucA, odhB, AMBT_RS07740, AMBT_RS07745, AMBT_RS07750, AMBT_RS20910, ppc, MetaCyc_GHV1_4279_MONOMER, sucC, sucD, AMBT_RS09455, AMBT_RS13610, MetaCyc_GHV1_1935_MONOMER, AMBT_RS01550, AMBT_RS07725, MetaCyc_GHV1_318_MONOMER, MetaCyc_GHV1_1586_MONOMER, acnD, acnB, AMBT_RS14615, acnA, MetaCyc_GHV1_3326_MONOMER, MetaCyc_GHV1_353_MONOMER, MetaCyc_GHV1_2982_MONOMER, MetaCyc_GHV1_2984_MONOMER, AMBT_RS07335, MetaCyc_GHV1_1506_MONOMER, mdh, MetaCyc_GHV1_91_MONOMER, AMBT_RS12845, oadA, AMBT_RS12855, sdhC, sdhD, sdhA, AMBT_RS07355